Organism: Oryza sativa ssp. japonica
Source: MapMan bin assignment (PLAZA 5.0)

Genes assigned to this bin (4):
LOC4326473, LOC4331166, LOC4340228, LOC4345748

MapMan bin: Protein modification > phosphorylation > protein serine/threonine phosphatase superfamily > PPP Fe-Zn-dependent phosphatase families > PP1-class phosphatase
Identifier: 18.4.25.1.1
Parent bin: Protein modification > phosphorylation > protein serine/threonine phosphatase superfamily > PPP Fe-Zn-dependent phosphatase families
